Organism: Lotus japonicus
Source: MapMan bin assignment (MapMan store resource 543)

Genes assigned to this bin (4):
lotjagi6g1v0043600, lotjagi1g1v0106300, lotjagi6g1v0338300, lotjagi3g1v0151400

MapMan bin: RNA biosynthesis > transcriptional regulation > B3  transcription factor superfamily > transcription factor (LAV-VAL)
Identifier: 15.5.5.4
Parent bin: RNA biosynthesis > transcriptional regulation > B3  transcription factor superfamily
